Glycerophospholipid metabolism in Aliarcobacter butzleri RM4018

Class: Membrane lipid metabolism. Proteins placed by automatic annotation (unreviewed entries).

Member: glycerol-3-phosphate dehydrogenase [NAD(P)(+)] (EC 1.1.1.94); glycerol-3-phosphate dehydrogenase (NAD(+)) (EC 1.1.1.8). Genes: gpsA (Abu_0029, A8EQS7)
  sn-glycerol 3-phosphate + NAD(+) = dihydroxyacetone phosphate + NADH + H(+) [RHEA:11092]
  sn-glycerol 3-phosphate + NADP(+) = dihydroxyacetone phosphate + NADPH + H(+) [RHEA:11096]
